Reactions with no subsystem in Streptomyces thermovulgaris NRRL B 12375
Subsystem of EMBL GEMs Streptomyces thermovulgaris NRRL B 12375, a genome-scale metabolic model of Streptomyces thermovulgaris NRRL B 12375. It holds 24 reactions and 16 genes.

- NAD+ + 1-Propanol <-> H+ + NADH + Propanal in the cytosol. Alcohol dehydrogenase (propanol) (EC 1.1.1.202), encoded by WP_067395232.1 or WP_067395250.1.
- Arsenate + Reduced thioredoxin -> Arsenite + H2O + Oxidized thioredoxin in the cytosol. Arsenate reductase (thioredoxin) (EC 1.20.4.4), encoded by WP_067398870.1.
- 4-Carboxymuconolactone -> CO2 + H+ + 5-Oxo-4,5-dihydrofuran-2-acetate in the cytosol. 4 carboxymuconolactone decarboxylase (EC 4.1.1.44), no gene assigned.
- 2 S-Adenosyl-L-methionine + Coproporphyrinogen III + 2 NADPH + 2 Ferredoxin (oxidized form 4:2) -> 2 CO2 + 2 5'-Deoxyadenosine + 2 H+ + 2 L-Methionine + 2 NADP+ + Protoporphyrinogen IX + 2 Ferredoxin (reduced form 4:2) in the cytosol. Oxygen Independent coproporphyrinogen-III oxidase, encoded by WP_079129515.1.
- 0.000215957 10-Formyltetrahydrofolate + 0.497466 L-Alanine + 0.000215957 S-Adenosyl-L-methionine + 0.286451 L-Arginine + 0.233442 L-Asparagine + 0.233442 L-Aspartate + 52.4155 ATP + 0.00504062 Calcium + 0.00504062 Chloride + 0.000557809 CoA + 9.68419e-05 Co2+ + 0.129292 CTP + 0.000686609 Cu2+ + 0.0886878 L-Cysteine + 0.0253397 DATP + 0.0261638 DCTP + 0.0261638 DGTP + 0.0253397 DTTP + 0.000215957 FAD + 0.00650293 Fe2+ + 0.00756142 Fe3+ + 0.254849 L-Glutamine + 0.254849 L-Glutamate + 0.59329 Glycine + 0.208303 GTP + 47.0666 H2O + 0.0917461 L-Histidine + 0.281354 L-Isoleucine + 0.189029 Potassium + 0.436303 L-Leucine + 0.332324 L-Lysine + 0.148832 L-Methionine + 0.00840103 Magnesium + 0.000215957 5,10-Methylenetetrahydrofolate + 0.000669178 Mn2+ + 9.68419e-05 Menaquinol 8 + 0.00177318 NAD+ + 0.000432883 NADP+ + 0.179414 L-Phenylalanine + 0.214074 L-Proline + 0.000215957 Pyridoxal 5'-phosphate + 0.000215957 Riboflavin + 0.208977 L-Serine + 0.004201 Sulfate + 0.000215957 5,6,7,8-Tetrahydrofolate + 0.000215957 Thiamine diphosphate + 0.245675 L-Threonine + 0.0550478 L-Tryptophan + 0.133541 L-Tyrosine + 0.0968419 Undecaprenyl-diphospho-N-acetylmuramoyl-(N-acetylglucosamine)-L-ala-D-glu-meso-2,6-diaminopimeloyl-D-ala-D-ala + 0.139553 UTP + 0.409798 L-Valine + 0.000330231 Zinc -> 52.2462 ADP + 52.2462 H+ + 52.242 Phosphate + 0.749462 Diphosphate in the cytosol. Biomass reaction, no gene assigned.
- L-Homocysteine + L-Serine -> H2O + L Cystathionine in the cytosol. Cystathionine b synthase, no gene assigned.
- H2O + L Cystathionine -> 2-Oxobutanoate + L-Cysteine + Ammonium in the cytosol. Cystathionine g lyase, encoded by WP_067392616.1.
- L-Cysteine + H+ + NADPH -> L-Alanine + Hydrogen sulfide + NADP+ in the cytosol. Cysteine lyase (nadph), encoded by WP_067390791.1.
- (S)-3-Hydroxydodecanoyl-CoA <-> H2O + Trans Dodec 2 enoyl CoA in the cytosol. 3 hydroxyacyl CoA dehydratase  3 hydroxydodecanoyl CoA, encoded by WP_067390650.1 or WP_086791710.1.
- Reduced FMN + NADP+ -> FMN + H+ + NADPH in the cytosol. NAD(P)H-flavin oxidoreductase (EC 1.5.1.39), encoded by WP_067398882.1.
- Acetoacetyl-CoA + H+ + NADH <-> NAD+ + S 3 Hydroxybutyryl CoA in the cytosol. 3 hydroxyacyl CoA dehydrogenase  acetoacetyl CoA, encoded by WP_086792178.1.
- S 3 Hydroxybutyryl CoA <-> Crotonoyl-CoA + H2O in the cytosol. 3 hydroxyacyl CoA dehydratase  3 hydroxybutanoyl CoA, encoded by WP_067390650.1 or WP_086791710.1.
- (S)-2-Acetolactate + H+ + NADPH -> (R)-2,3-Dihydroxy-3-methylbutanoate + NADP+ in the cytosol. Acetohydroxy acid isomeroreductase (EC 1.1.1.86), encoded by WP_067399544.1.
- 3-Oxohexanoyl-CoA + CoA -> Acetyl-CoA + Butanoyl-CoA in the cytosol. 3-ketoacyl-CoA thiolase (EC 2.3.1.9), encoded by WP_086793600.1.
- Acetoacetyl-CoA + Acetyl-CoA + H2O -> CoA + H+ + Hydroxymethylglutaryl CoA in the cytosol. Hydroxymethylglutaryl CoA synthase (ir) (EC 2.3.3.10), no gene assigned.
- 3-Oxooctanoyl-CoA + CoA -> Acetyl-CoA + Hexanoyl-CoA (n-C6:0CoA) in the cytosol. 3-ketoacyl-CoA thiolase (EC 2.3.1.9), encoded by WP_086793600.1.
- 3-Oxodecanoyl-CoA + CoA -> Acetyl-CoA + Octanoyl-CoA (n-C8:0CoA) in the cytosol. 3-ketoacyl-CoA thiolase (EC 2.3.1.9), encoded by WP_086793600.1.
- 3-Oxododecanoyl-CoA + CoA -> Acetyl-CoA + Decanoyl-CoA (n-C10:0CoA) in the cytosol. 3-ketoacyl-CoA thiolase (EC 2.3.1.9), encoded by WP_086793600.1.
- 3-Oxotetradecanoyl-CoA + CoA -> Acetyl-CoA + Dodecanoyl-CoA (n-C12:0CoA) in the cytosol. 3-ketoacyl-CoA thiolase (EC 2.3.1.9), encoded by WP_086793600.1.
- 3-Oxohexadecanoyl-CoA + CoA -> Acetyl-CoA + Tetradecanoyl-CoA (n-C14:0CoA) in the cytosol. 3-ketoacyl-CoA thiolase (EC 2.3.1.9), encoded by WP_086793600.1.
- Nicotinate D-ribonucleotide + Diphosphate <-> H+ + Nicotinate + 5-Phospho-alpha-D-ribose 1-diphosphate in the cytosol. Nicotinate phosphoribosyltransferase, encoded by WP_086792826.1.
- 3-Phospho-D-glyceroyl phosphate + ADP <-> 3-Phospho-D-glycerate + ATP in the cytosol. Phosphoglycerate kinase, encoded by WP_067390411.1.
- 3-Phospho-D-glycerate <-> D-Glycerate 2-phosphate in the cytosol. Phosphoglycerate mutase (EC 5.4.2.12), encoded by WP_067393318.1.
- D-Glucose 6-phosphate + H2O -> D-Glucose + Phosphate in the cytosol. PPGKr (EC 3.1.3.9), encoded by WP_067397324.1.

Genes: WP_067395232.1, WP_067395250.1, WP_067398870.1, WP_079129515.1, WP_067390791.1, WP_067392616.1, WP_067390650.1, WP_086791710.1, WP_067398882.1, WP_086792178.1, WP_067399544.1, WP_086793600.1, WP_086792826.1, WP_067390411.1, WP_067393318.1, WP_067397324.1